Organism: Homo sapiens
Evidence: text mining, prediction, high-throughput screens or automatic expansion of pathway diagrams; not curated as such by hand

Text-mined or predicted regulation:
1. Transcription factors without a cited paper, each regulates transcription of [this gene product]: BRF2, ZNF165 [ReMap, DoRothEA confidence D]; CEBPA, E2F4, ETS1, HNF4A, PRDM14, SOX2, TFAP2C [PAZAR, DoRothEA confidence D]; CTCF [ARACNe-GTEx, HOCOMOCO, JASPAR, PAZAR, DoRothEA confidence B]; JUN, JUND [ENCODE-proximal]; STAT1 [ARACNe-GTEx, PAZAR, DoRothEA confidence D]; ZNF263 [ENCODE-proximal, PAZAR, DoRothEA confidence D]

Target: TIPRL
Identifier: O75663
Protein name: TIP41-like protein